A KEGG organism pathway
Organism: Metapseudomonas otitidis (Prokaryotes > Bacteria > other Gammaproteobacteria > Metapseudomonas)
Projected from a reference pathway through KEGG orthologs, so not all of it need apply to this organism.

Interactions and regulation (reference wiring, genes placed by orthology)
* Sulfate/Thiosulfate is linked to the complex of cysA + cysW + cysT + cysP (relation type not given).
* Orthophosphate is linked to the complex of pstB + pstA + PtoMrB4_55290 [pstC] + pstS/PtoMrB4_32040 [pstS] (relation type not given).
* Orthophosphoric monoester is linked to the complex of phnC1 + PtoMrB4_27730 [phnE]/PtoMrB4_27740 [phnE] + PtoMrB4_27710 [phnD] (relation type not given).
* Taurine is linked to the complex of tauB + tauC + tauA (relation type not given).
* Alkanesulfonate is linked to the complex of ssuB2 group (ssuB2, ssuB1_1, ssuB1_2, PtoMrB4_54290 [ssuB]) + PtoMrB4_22660 [ssuC] group (PtoMrB4_22660 [ssuC], PtoMrB4_28340 [ssuC], PtoMrB4_53790 [ssuC], PtoMrB4_54280 [ssuC]) + ssuA group (ssuA, PtoMrB4_22650 [ssuA], PtoMrB4_28390 [ssuA], PtoMrB4_28440 [ssuA], PtoMrB4_53810 [ssuA], PtoMrB4_54270 [ssuA]) (relation type not given).
* L-Glutamate/L-Aspartate is linked to the complex of PtoMrB4_20440 [gltL] + PtoMrB4_20460 [gltJ] + PtoMrB4_20450 [gltK] + PtoMrB4_20470 [gltI] (relation type not given).
* Spermidine/Putrescine is linked to the complex of potA1/PtoMrB4_03120 [potA] + PtoMrB4_02430 [potB]/PtoMrB4_03110 [potB] + PtoMrB4_02440 [potC]/PtoMrB4_03100 [potC] + PtoMrB4_02450 [potD]/PtoMrB4_03090 [potD] (relation type not given).
* Fe3+ is linked to the complex of PtoMrB4_08600 [afuC]/PtoMrB4_27330 [afuC]/PtoMrB4_43850 [afuC] + hitB group (hitB, PtoMrB4_02600 [afuB], PtoMrB4_08590 [afuB], PtoMrB4_27340 [afuB]) + hitA group (hitA, PtoMrB4_02590 [afuA], PtoMrB4_08580 [afuA], PtoMrB4_27360 [afuA]) (relation type not given).
* Molybdate is linked to the complex of modC + modB + modA (relation type not given).
* L-Cystine is linked to the complex of PtoMrB4_53950 [tcyC] + PtoMrB4_53940 [tcyB] + PtoMrB4_02960 [tcyA]/PtoMrB4_53930 [tcyA] (relation type not given).
* L-Amino acid is linked to the complex of PtoMrB4_45970 [aapP] + PtoMrB4_45980 [aapM] + PtoMrB4_45990 [aapQ] + PtoMrB4_46000 [aapJ] (relation type not given).
* Lipoprotein is linked to the complex of lolD + PtoMrB4_17560 [lolC_E_F]/PtoMrB4_17580 [lolC_E_F] (relation type not given).
* Putrescine is linked to the complex of spuH + potG + spuD_1 group (spuD_1, spuE, spuD_2, PtoMrB4_02760 [potF], PtoMrB4_02830 [potF], PtoMrB4_05770 [potF], PtoMrB4_28620 [potF], PtoMrB4_29680 [potF], PtoMrB4_37480 [potF], PtoMrB4_37600 [potF], PtoMrB4_39440 [potF], PtoMrB4_43930 [potF], PtoMrB4_44490 [potF]) + spuG (relation type not given).
* L-Arginine/L-Ornithine is linked to the complex of aotP + PtoMrB4_40130 [aotQ] + aotM + PtoMrB4_40140 [aotJ]/PtoMrB4_46090 [aotJ] (relation type not given).
* Lipopolysaccharide is linked to the complex of PtoMrB4_11970 [lptB] + PtoMrB4_45680 [lptG] + PtoMrB4_45690 [lptF] (relation type not given).
* Heme is linked to the complex of ccmA + ccmB + ccmC (relation type not given).
* Maltose/Maltodextrin is linked to gltK (relation type not given).
* Betaine/Choline/L-Proline is linked to the complex of proV + PtoMrB4_04470 [proW] + PtoMrB4_00270 [proX] group (PtoMrB4_00270 [proX], PtoMrB4_04450 [proX], PtoMrB4_04460 [proX], PtoMrB4_04490 [proX], PtoMrB4_04640 [proX]) (relation type not given).
* Galactose oligosaccharide/Cyclomaltodextrin/Maltodextrin is linked to gltK (relation type not given).
* L-Lysine/L-Arginine/L-Ornithine is linked to the complex of PtoMrB4_53150 [putative lysine/arginine/ornithine/histidine/octopine transport system permease protein] + PtoMrB4_53130 [putative lysine/arginine/ornithine/histidine/octopine transport system ATP-binding protein] + PtoMrB4_53160 [putative lysine/arginine/ornithine/histidine/octopine transport system permease protein] + PtoMrB4_53140 [putative lysine/arginine/ornithine/histidine/octopine transport system substrate-binding protein] (relation type not given).
* L-Valine/L-Leucine/L-Isoleucine is linked to the complex of PtoMrB4_14740 [livF]/PtoMrB4_50300 [livF] + braF/PtoMrB4_50310 [livG] + PtoMrB4_14760 [livM]/PtoMrB4_50320 [livM] + braD/PtoMrB4_50330 [livH] + braC/PtoMrB4_24480 [livK]/PtoMrB4_50340 [livK] (relation type not given).
* Melibiose/Raffinose/Isomaltotriose is linked to gltK (relation type not given).
* Mannitol/D-Sorbitol is linked to gltK (relation type not given).
* D-Methionine is linked to the complex of metN2/metN1 + PtoMrB4_00850 [metI]/PtoMrB4_22640 [metI] + PtoMrB4_00840 [metQ]/PtoMrB4_22620 [metQ]/PtoMrB4_53910 [metQ] (relation type not given).
* Urea is linked to the complex of PtoMrB4_07390 [urtE] + PtoMrB4_07400 [urtD] + PtoMrB4_07410 [urtC] + PtoMrB4_07420 [urtB] + PtoMrB4_07430 [urtA] (relation type not given).
* Sucrose/Maltose/alpha,alpha-Trehalose is linked to gltK (relation type not given).
* Dipeptide/Heme/5-Aminolevulinate is linked to the complex of PtoMrB4_11500 [dppF] + PtoMrB4_11510 [dppD] + PtoMrB4_11520 [dppC] + PtoMrB4_11530 [dppB] + PtoMrB4_01670 [dppA] group (PtoMrB4_01670 [dppA], PtoMrB4_11540 [dppA], PtoMrB4_11560 [dppA], PtoMrB4_11600 [dppA], PtoMrB4_11610 [dppA]) (relation type not given).
* Cellobiose is linked to gltK (relation type not given).
* alpha-1,5-L-Arabinobiose/alpha-1,5-L-Arabinotriose/alpha-1,5-L-Arabinotetraose is linked to gltK (relation type not given).
* Chitobiose is linked to gltK (relation type not given).
* Phospholipid is linked to the complex of PtoMrB4_12020 [mlaF] + PtoMrB4_12030 [mlaE] + PtoMrB4_12050 [mlaC] + PtoMrB4_12040 [mlaD] + PtoMrB4_12060 [mlaB] (relation type not given).
* Vitamin B12 is linked to PtoMrB4_08480 [btuF] (relation type not given).
* D-Glucose/D-Mannose is linked to the complex of gltK + PtoMrB4_24190 [gtsC] + PtoMrB4_24180 [gtsB] + PtoMrB4_24170 [gtsA] (relation type not given).
* Adenosine/Inosine/Uridine is linked to the complex of PtoMrB4_49750 [bmpA] + PtoMrB4_49330 [nupC] + PtoMrB4_49310 [nupA] + PtoMrB4_49320 [nupB] (relation type not given).
* Zinc cation is linked to the complex of znuC + znuB + PtoMrB4_00920 [znuA] (relation type not given).

Genes
* braF (PtoMrB4_14750): high-affinity branched-chain amino acid transport ATP-binding protein BraF [K01995]
* PtoMrB4_50310: ABC transporter ATP-binding protein [K01995]
* PtoMrB4_14740: high-affinity branched-chain amino acid transport ATP-binding protein [K01996]
* PtoMrB4_50300: high-affinity branched-chain amino acid transport ATP-binding protein [K01996]
* braD (PtoMrB4_14770): high-affinity branched-chain amino acid transport system permease protein BraD [K01997]
* PtoMrB4_50330: branched-chain amino acid ABC transporter permease [K01997]
* PtoMrB4_14760: branched-chain amino acid ABC transporter permease [K01998]
* PtoMrB4_50320: branched-chain amino acid ABC transporter permease [K01998]
* braC (PtoMrB4_14780): leucine-, isoleucine-, valine-, threonine-, and alanine-binding protein [K01999]
* PtoMrB4_24480: ABC transporter substrate-binding protein [K01999]
* PtoMrB4_50340: branched chain amino acid ABC transporter substrate-binding protein [K01999]
* proV (PtoMrB4_04480): proline/glycine betaine ABC transporter ATP-binding protein [K02000; EC 7.6.2.9]
* PtoMrB4_04470: choline ABC transporter permease subunit [K02001]
* PtoMrB4_00270: glycine/betaine ABC transporter substrate-binding protein [K02002]
* PtoMrB4_04450: glycine/betaine ABC transporter substrate-binding protein [K02002]
* PtoMrB4_04460: glycine/betaine ABC transporter substrate-binding protein [K02002]
* PtoMrB4_04490: hypothetical protein [K02002]
* PtoMrB4_04640: hypothetical protein [K02002]
* PtoMrB4_08600: ABC transporter ATP-binding protein [K02010; EC 7.2.2.7]
* PtoMrB4_27330: ABC transporter ATP-binding protein [K02010; EC 7.2.2.7]
* PtoMrB4_43850: ABC transporter ATP-binding protein [K02010; EC 7.2.2.7]
* PtoMrB4_02600: iron ABC transporter substrate-binding protein [K02011]
* PtoMrB4_08590: iron ABC transporter permease [K02011]
* PtoMrB4_27340: ABC transporter permease [K02011]
* hitB (PtoMrB4_45240): iron (III)-transporter permease HitB [K02011]
* PtoMrB4_02590: putative binding protein component of ABC iron transporter [K02012]
* PtoMrB4_08580: iron ABC transporter substrate-binding protein [K02012]
* PtoMrB4_27360: ABC transporter substrate-binding protein [K02012]
* hitA (PtoMrB4_45250): iron ABC transporter substrate-binding protein [K02012]
* modC (PtoMrB4_39270): molybdenum import ATP-binding protein ModC [K02017; EC 7.3.2.5]
* modB (PtoMrB4_39280): molybdenum transporter ModB [K02018]
* modA (PtoMrB4_39290): molybdate ABC transporter substrate-binding protein [K02020]
* pstB (PtoMrB4_55270): phosphate import ATP-binding protein PstB [K02036; EC 7.3.2.1]
* PtoMrB4_55290: phosphate ABC transporter permease [K02037]
* pstA (PtoMrB4_55280): phosphate transport system permease protein PstA [K02038]
* PtoMrB4_32040: hypothetical protein [K02040]
* pstS (PtoMrB4_55300): phosphate-binding protein PstS [K02040]
* phnC1 (PtoMrB4_27720): phosphonates import ATP-binding protein PhnC 1 [K02041; EC 7.3.2.2]
* PtoMrB4_27730: ABC transporter permease [K02042]
* PtoMrB4_27740: phosphonate ABC transporter, permease protein PhnE [K02042]
* PtoMrB4_27710: putative selenate ABC transporter substrate-binding protein [K02044]
* cysA (PtoMrB4_54420): sulfate/thiosulfate import ATP-binding protein CysA [K02045; EC 7.3.2.3]
* cysT (PtoMrB4_54400): sulfate transporter CysT [K02046]
* cysW (PtoMrB4_54410): sulfate transporter CysW [K02047]
* cysP (PtoMrB4_35850): sulfate ABC transporter substrate-binding protein [K02048]
* PtoMrB4_12020: ABC transporter ATP-binding protein [K02065]
* PtoMrB4_12030: ABC transporter permease [K02066]
* PtoMrB4_12040: outer membrane lipid asymmetry maintenance protein MlaD [K02067]
* metN2 (PtoMrB4_00860): methionine import ATP-binding protein MetN 2 [K02071]
* metN1 (PtoMrB4_22630): methionine import ATP-binding protein MetN 1 [K02071]
* PtoMrB4_00850: D-methionine ABC transporter [K02072]
* PtoMrB4_22640: ABC transporter permease [K02072]
* PtoMrB4_00840: TonB-dependent receptor [K02073]
* PtoMrB4_22620: hypothetical protein [K02073]
* PtoMrB4_53910: hypothetical protein [K02073]
* ccmA (PtoMrB4_35990): cytochrome c biogenesis ATP-binding export protein CcmA [K02193; EC 7.6.2.5]
* ccmB (PtoMrB4_35980): heme exporter protein B [K02194]
* ccmC (PtoMrB4_35970): heme exporter protein C [K02195]
* PtoMrB4_35960: hypothetical protein [K02196]
* PtoMrB4_02960: hypothetical protein [K02424]
* PtoMrB4_53930: cystine ABC transporter substrate-binding protein [K02424]
* PtoMrB4_31850: putative ABC transporter ATP-binding protein [K02471]
* macB (PtoMrB4_31430): macrolide export ATP-binding/permease protein MacB [K05685; EC 7.6.2.-]
* pvdE (PtoMrB4_30890): pyoverdine biosynthesis protein PvdE [K06160]
* PtoMrB4_08480: cobalamin-binding protein [K06858]
* PtoMrB4_11970: ABC transporter ATP-binding protein [K06861; EC 7.5.2.5]
* PtoMrB4_45690: LPS export ABC transporter permease LptF [K07091]
* PtoMrB4_12060: hypothetical protein [K07122]
* PtoMrB4_12050: toluene tolerance protein [K07323]
* PtoMrB4_49750: BMP family ABC transporter substrate-binding protein [K07335]
* PtoMrB4_17560: hypothetical protein [K09808]
* PtoMrB4_17580: hypothetical protein [K09808]
* lolD (PtoMrB4_17570): lipoprotein-releasing system ATP-binding protein LolD [K09810; EC 7.6.2.-]
* PtoMrB4_03590: cell division protein FtsX [K09811]
* PtoMrB4_03580: cell division ATP-binding protein FtsE [K09812]
* PtoMrB4_00920: zinc ABC transporter substrate-binding protein [K09815]
* znuB (PtoMrB4_00890): zinc ABC transporter permease [K09816]
* znuC (PtoMrB4_00900): zinc import ATP-binding protein ZnuC [K09817; EC 7.2.2.20]
* PtoMrB4_46000: amino acid ABC transporter substrate-binding protein [K09969]
* PtoMrB4_45990: amino acid ABC transporter permease [K09970]
* PtoMrB4_45980: amino acid ABC transporter permease [K09971]
* PtoMrB4_45970: arginine ABC transporter ATP-binding protein [K09972; EC 7.4.2.1]
* PtoMrB4_20470: amino acid ABC transporter substrate-binding protein [K10001]
* PtoMrB4_20450: amino acid ABC transporter permease [K10002]
* PtoMrB4_20460: amino acid ABC transporter permease [K10003]
* PtoMrB4_20440: arginine ABC transporter ATP-binding protein [K10004; EC 7.4.2.1]
* PtoMrB4_53940: amino acid ABC transporter permease [K10009]
* PtoMrB4_53950: L-cystine ABC transporter ATP-binding protein YecC [K10010; EC 7.4.2.1]
* PtoMrB4_40140: ABC transporter substrate-binding protein [K10022]
* PtoMrB4_46090: ABC transporter substrate-binding protein [K10022]
* aotM (PtoMrB4_40120): arginine/ornithine transporter AotM [K10023]
* PtoMrB4_40130: histidine/lysine/arginine/ornithine ABC transporter permease HisQ [K10024]
* aotP (PtoMrB4_40100): arginine/ornithine transport ATP-binding protein AotP [K10025; EC 7.4.2.1]
* gltK (PtoMrB4_24200): sugar ABC transporter ATP-binding protein [K10112; EC 7.5.2.-]
* tauB (PtoMrB4_53860): taurine import ATP-binding protein TauB [K10831; EC 7.6.2.7]
* PtoMrB4_20130: peptidase C39 [K11004]
* PtoMrB4_02450: ABC transporter [K11069]
* PtoMrB4_03090: ABC transporter [K11069]
* PtoMrB4_02440: ABC transporter permease [K11070]
* PtoMrB4_03100: ABC transporter permease [K11070]
* PtoMrB4_02430: ABC transporter permease [K11071]
* PtoMrB4_03110: ABC transporter permease [K11071]
* potA1 (PtoMrB4_02420): spermidine/putrescine import ATP-binding protein PotA 1 [K11072; EC 7.6.2.11]
* PtoMrB4_03120: polyamine-transporting ATPase [K11072; EC 7.6.2.11]
* PtoMrB4_02760: polyamine-binding protein [K11073]
* spuD_1 (PtoMrB4_02810): putrescine-binding periplasmic protein SpuD [K11073]
* spuE (PtoMrB4_02820): spermidine-binding periplasmic protein SpuE [K11073]
* PtoMrB4_02830: polyamine ABC transporter substrate-binding protein [K11073]
* PtoMrB4_05770: putrescine-binding periplasmic protein [K11073]
* PtoMrB4_28620: spermidine/putrescine-binding protein [K11073]
* spuD_2 (PtoMrB4_29510): putrescine-binding periplasmic protein SpuD [K11073]
* PtoMrB4_29680: spermidine/putrescine-binding protein [K11073]
* PtoMrB4_37480: spermidine/putrescine-binding protein [K11073]
* PtoMrB4_37600: spermidine/putrescine-binding protein [K11073]
* PtoMrB4_39440: polyamine-binding protein [K11073]
* PtoMrB4_43930: spermidine/putrescine-binding protein [K11073]
* PtoMrB4_44490: spermidine/putrescine-binding protein [K11073]
* spuH (PtoMrB4_02860): polyamine transporter PotI [K11074]
* spuG (PtoMrB4_02850): polyamine transporter PotH [K11075]
* potG (PtoMrB4_02840): polyamine-transporting ATPase [K11076; EC 7.6.2.16]
* msbA (PtoMrB4_51290): lipid A export ATP-binding/permease protein MsbA [K11085; EC 7.5.2.6]
* PtoMrB4_45680: LPS export ABC transporter permease LptG [K11720]
* PtoMrB4_07430: urea ABC transporter substrate-binding protein [K11959]
* PtoMrB4_07420: branched-chain amino acid ABC transporter permease [K11960]
* PtoMrB4_07410: branched-chain amino acid ABC transporter permease [K11961]
* PtoMrB4_07400: ABC transporter ATP-binding protein [K11962]
* PtoMrB4_07390: ABC transporter ATP-binding protein [K11963]
* PtoMrB4_01670: peptide ABC transporter substrate-binding protein [K12368]
* PtoMrB4_11540: ABC transporter [K12368]
* PtoMrB4_11560: ABC transporter substrate-binding protein [K12368]
* PtoMrB4_11600: ABC transporter [K12368]
* PtoMrB4_11610: ABC transporter substrate-binding protein [K12368]
* PtoMrB4_11530: peptide ABC transporter permease [K12369]
* PtoMrB4_11520: dipeptide ABC transporter permease DppC [K12370]
* PtoMrB4_11510: ABC transporter ATP-binding protein [K12371]
* PtoMrB4_11500: ABC transporter ATP-binding protein [K12372]
* hasD (PtoMrB4_00790): transporter HasD [K12536]
* PtoMrB4_22370: ABC transporter [K12541]
* PtoMrB4_41210: ABC transporter [K12541]
* PtoMrB4_54730: ABC transporter [K12541]
* PtoMrB4_36900: solute-binding protein [K13893]
* PtoMrB4_36910: ABC transporter [K13893]
* PtoMrB4_36920: ABC transporter permease [K13894]
* PtoMrB4_36930: ABC transporter permease [K13895]
* PtoMrB4_36940: ABC transporter ATP-binding protein [K13896]
* tauA (PtoMrB4_53850): taurine ABC transporter substrate-binding protein [K15551]
* tauC (PtoMrB4_53870): taurine ABC transporter permease [K15552]
* PtoMrB4_22650: ABC transporter substrate-binding protein [K15553]
* PtoMrB4_28390: hypothetical protein [K15553]
* PtoMrB4_28440: ABC transporter substrate-binding protein [K15553]
* PtoMrB4_53810: sulfonate ABC transporter substrate-binding protein [K15553]
* ssuA (PtoMrB4_53960): aliphatic sulfonate ABC transporter substrate-binding protein [K15553]
* PtoMrB4_54270: ABC transporter [K15553]
* PtoMrB4_22660: ABC transporter permease [K15554]
* PtoMrB4_28340: ABC transporter permease [K15554]
* PtoMrB4_53790: ABC transporter permease [K15554]
* PtoMrB4_54280: ABC transporter permease [K15554]
* ssuB2 (PtoMrB4_22670): aliphatic sulfonates import ATP-binding protein SsuB 2 [K15555; EC 7.6.2.14]
* ssuB1_1 (PtoMrB4_28350): aliphatic sulfonates import ATP-binding protein SsuB 1 [K15555; EC 7.6.2.14]
* ssuB1_2 (PtoMrB4_53780): aliphatic sulfonates import ATP-binding protein SsuB 1 [K15555; EC 7.6.2.14]
* PtoMrB4_54290: ABC transporter ATP-binding protein [K15555; EC 7.6.2.14]
* PtoMrB4_26950: ABC transporter [K16012]
* PtoMrB4_26940: HlyB/MsbA family ABC transporter [K16013]
* PtoMrB4_24170: sugar ABC transporter substrate-binding protein [K17315]
* PtoMrB4_24180: sugar ABC transporter permease [K17316]
* PtoMrB4_24190: sugar ABC transporter permease [K17317]
* PtoMrB4_15100: ABC transporter ATP-binding protein/permease [K18893]
* PtoMrB4_53140: amino acid ABC transporter substrate-binding protein [K23055]
* PtoMrB4_53150: ABC transporter permease [K23056]
* PtoMrB4_53160: ABC transporter permease [K23057]
* PtoMrB4_53130: ATP-binding protein [K23058; EC 7.4.2.1]
* sbp (PtoMrB4_54390): sulfate-binding protein [K23163]
* PtoMrB4_49320: ABC transporter permease [K23535]
* PtoMrB4_49330: ABC transporter permease [K23536]
* PtoMrB4_49310: ABC transporter ATP-binding protein [K23537]
* PtoMrB4_15490: metal ABC transporter permease [K24821]

The pathway described above: ABC transporters - Metapseudomonas otitidis
KEGG pathway poj02010
Class: Environmental Information Processing > Membrane transport

The ATP-binding cassette (ABC) transporters form one of the largest known protein families, and are widespread in bacteria, archaea, and eukaryotes. They couple ATP hydrolysis to active transport of a wide variety of substrates such as ions, sugars, lipids, sterols, peptides, proteins, and drugs. The structure of a prokaryotic ABC transporter usually consists of three components; typically two integral membrane proteins each having six transmembrane segments, two peripheral proteins that bind and hydrolyze ATP, and a periplasmic (or lipoprotein) substrate-binding protein. Many of the genes for the three components form operons as in fact observed in many bacterial and archaeal genomes. On the other hand, in a typical eukaryotic ABC transporter, the membrane spanning protein and the ATP-binding protein are fused, forming a multi-domain protein with the membrane-spanning domain (MSD) and the nucleotide-binding domain (NBD).
